# Various types of N-glycan biosynthesis - Abrus precatorius (Indian licorice)
KEGG pathway aprc00513
Organism: Abrus precatorius (Indian licorice) (Eukaryotes > Plants > Eudicots > Pea family)
The steps and any description are KEGG's general ones. This genome's genes are matched to them by orthology.
Class: Metabolism > Glycan biosynthesis and metabolism

## Reactions
* (Glc)3 (GlcNAc)2 (Man)9 (PP-Dol)1 + Protein asparagine => Dolichyl diphosphate + (Glc)3 (GlcNAc)2 (Man)9 (Asn)1. Protein asparagine + G00008 <=> Dolichyl diphosphate + G00009 (R05976, EC 2.4.99.18). Catalysed by dolichyl-diphosphooligosaccharide---protein glycosyltransferase: 113867063, 113867227; dolichyl-diphosphooligosaccharide---protein glycosyltransferase subunit 1 (ribophorin I): 113864648, 113872402; dolichyl-diphosphooligosaccharide---protein glycosyltransferase subunit 2 (ribophorin II): 113861251, 113871259; dolichyl-diphosphooligosaccharide---protein glycosyltransferase subunit DAD1/OST2: 113872392; dolichyl-diphosphooligosaccharide---protein glycosyltransferase subunit DDOST/WBP1: 113865292; dolichyl-diphosphooligosaccharide---protein glycosyltransferase subunit MAGT1/TUSC3: 113872830; oligosaccharyltransferase complex subunit OSTC: 113852851; transmembrane protein 258: 113848168; dolichyl-diphosphooligosaccharide--protein glycosyltransferase subunit KCP2: 113853020.
* (GlcNAc)2 (Man)9 (Asn)1 => (GlcNAc)2 (Man)8 (Asn)1. H2O + G00011 <=> D-Mannose + G10694 (R06722, EC 3.2.1.209). Catalysed by endoplasmic reticulum Man9GlcNAc2 1,2-alpha-mannosidase: 113871446.
* (GlcNAc)2 (Man)8 (Asn)1 => (GlcNAc)2 (Man)5 (Asn)1. G10694 + 3 H2O <=> G00012 + 3 D-Mannose (R12479, EC 3.2.1.113). Catalysed by mannosyl-oligosaccharide alpha-1,2-mannosidase: 113847456, 113857073.
* (GlcNAc)2 (Man)5 (Asn)1 => (GlcNAc)3 (Man)5 (Asn)1. UDP-N-acetyl-D-glucosamine + G00012 <=> UDP + G00013 (R05983, EC 2.4.1.101). Catalysed by alpha-1,3-mannosyl-glycoprotein beta-1,2-N-acetylglucosaminyltransferase: 113866010.
* (GlcNAc)3 (Man)5 (Asn)1 => (GlcNAc)3 (Man)3 (Asn)1. G00013 + 2 H2O <=> G00014 + 2 alpha-D-Mannose (R05984, EC 3.2.1.114). Catalysed by alpha-mannosidase II: 113867315.
* (GlcNAc)3 (Man)3 (Asn)1 => (GlcNAc)4 (Man)3 (Asn)1. UDP-N-acetyl-D-glucosamine + G00014 <=> UDP + G00015 (R05985, EC 2.4.1.143). Catalysed by alpha-1,6-mannosyl-glycoprotein beta-1,2-N-acetylglucosaminyltransferase: 113872627.
* (GlcNAc)4 (Man)3 (Asn)1 => (GlcNAc)4 (Man)3 (Xyl)1 (Asn)1. UDP-D-xylose + G00015 <=> UDP + G00179 (R06016, EC 2.4.2.38). Catalysed by glycoprotein 2-beta-D-xylosyltransferase: 113855059.
* (GlcNAc)4 (Man)3 (Xyl)1 (Asn)1 => (GlcNAc)4 (LFuc)1 (Man)3 (Xyl)1 (Asn)1. GDP-L-fucose + G00179 <=> GDP + G13056 (R09318, EC 2.4.1.214). Catalysed by glycoprotein 3-alpha-L-fucosyltransferase: 113858078.
* (GlcNAc)3 (LFuc)1 (Man)3 (Asn)1 => (GlcNAc)3 (LFuc)2 (Man)3. GDP-L-fucose + G10770 <=> GDP + G05477 (R11318, EC 2.4.1.214). Catalysed by glycoprotein 3-alpha-L-fucosyltransferase: 113858078.
* UDP-N-acetyl-D-glucosamine + N-Acetyl-D-glucosaminyldiphosphodolichol <=> UDP + N,N'-Chitobiosyldiphosphodolichol (R05970, EC 2.4.1.141). Catalysed by beta-1,4-N-acetylglucosaminyltransferase: 113849816, 113852730; beta-1,4-N-acetylglucosaminyltransferase: 113854985.
* GDP-D-mannose + N,N'-Chitobiosyldiphosphodolichol <=> GDP + G00003 (R05972, EC 2.4.1.142). Catalysed by beta-1,4-mannosyltransferase: 113853853.
* GDP-D-mannose + G00003 <=> GDP + G00004 (R05973, EC 2.4.1.132). Catalysed by alpha-1,3/alpha-1,6-mannosyltransferase: 113856153.
* G00005 + GDP-D-mannose <=> G10526 + GDP (R06127, EC 2.4.1.131). Catalysed by alpha-1,2-mannosyltransferase: 113849387.
* G10526 + GDP-D-mannose <=> G00006 + GDP (R06128, EC 2.4.1.131). Catalysed by alpha-1,2-mannosyltransferase: 113849387.
* GDP-D-mannose + G00004 <=> GDP + G00005 (R06238, EC 2.4.1.257). Catalysed by alpha-1,3/alpha-1,6-mannosyltransferase: 113856153.
* Dolichyl phosphate D-mannose + G00006 <=> Dolichyl phosphate + G10595 (R06258, EC 2.4.1.258). Catalysed by alpha-1,3-mannosyltransferase: 113862765.
* Dolichyl phosphate D-mannose + G10596 <=> Dolichyl phosphate + G10597 (R06260, EC 2.4.1.260). Catalysed by alpha-1,6-mannosyltransferase: 113849359.
* Dolichyl phosphate D-mannose + G10597 <=> Dolichyl phosphate + G00007 (R06261, EC 2.4.1.261). Catalysed by alpha-1,2-mannosyltransferase: 113856060.

## Interactions and regulation (reference wiring, genes placed by orthology)
* Key: -> activation, -| inhibition, => induced expression, =| repressed expression, --- binding, -+- dissociation, ..> indirect effect, -/- lost interaction, ... state change.
* 113871446 [MAN1B] is linked to 113847456 [MAN1A_C]/113857073 [MAN1A_C] (relation type not given)
* 113847456 [MAN1A_C]/113857073 [MAN1A_C] is linked to 113866010 [MGAT1] (relation type not given)
* 113866010 [MGAT1] is linked to 113867315 [MAN2] (relation type not given)
* 113867315 [MAN2] is linked to 113872627 [MGAT2] (relation type not given)
* 113872627 [MGAT2] is linked to 113855059 [XYLT] (relation type not given)
* 113855059 [XYLT] is linked to 113858078 [glycoprotein 3-alpha-L-fucosyltransferase] (relation type not given)
* 113858078 [glycoprotein 3-alpha-L-fucosyltransferase] is linked to 113868491 [GALT1] and 113854558 [HEXA_B] group (113854558 [HEXA_B], 113856167 [HEXA_B], 113861412 [HEXA_B], 113872928 [HEXA_B]) (relation type not given)
* 113868491 [GALT1] is linked to 113872060 [FUT13] (relation type not given)
* 113872060 [FUT13] is linked to 113854558 [HEXA_B] group (relation type not given)

## Other genes on the map
* 113868491: beta-1,3-galactosyltransferase GALT1 [K14413; EC 2.4.1.-]
* 113872060: alpha-(1,4)-fucosyltransferase [K14412; EC 2.4.1.65]
* 113854558: beta-hexosaminidase 2-like [K12373; EC 3.2.1.52]
* 113856167: beta-hexosaminidase 2 [K12373; EC 3.2.1.52]
* 113861412: beta-hexosaminidase 1-like [K12373; EC 3.2.1.52]
* 113872928: beta-hexosaminidase 1-like [K12373; EC 3.2.1.52]

## Modules complete in this genome
* N-glycosylation by oligosaccharyltransferase (M00072)
